One subsystem of EMBL GEMs Chryseolinea serpens DSM 24574, a genome-scale metabolic model of Chryseolinea serpens DSM 24574: 20 reactions and 17 genes.
The model file names no subsystems; reactions are grouped by the subsystem or pathway that their identifiers have in BiGG, VMH, KEGG or MetaCyc, so a group may be only a fragment of its pathway.

1. 3-hydroxyisobutyryl-CoA hydrolase, EC 3.1.2.4
   H2O + (S)-3-Hydroxyisobutyryl-CoA -> CoA + H+ + 3-Hydroxy-2-methylpropanoate  (cytosol)

2. Acetolactate synthase, EC 2.2.1.6
   H+ + 2 Pyruvate -> (S)-2-Acetolactate + CO2  (cytosol)
   Genes: WP_073133405.1

3. Ketol-acid reductoisomerase (2,3-dihydroxy-3-methylbutanoate), EC 1.1.1.86
   (R)-2,3-Dihydroxy-3-methylbutanoate + NADP+ <-> (S)-2-Acetolactate + H+ + NADPH  (cytosol)

4. Acyl CoA dehydrogenase  isobutyryl CoA, EC 1.3.99.2
   O2 + 2 Isobutyryl-CoA -> 2 H2O + 2 2-Methylprop-2-enoyl-CoA  (cytosol)
   Genes: WP_073143101.1 or WP_073143460.1

5. Dihydroxy-acid dehydratase (2,3-dihydroxy-3-methylbutanoate), EC 4.2.1.9
   (R)-2,3-Dihydroxy-3-methylbutanoate -> 3-Methyl-2-oxobutanoate + H2O  (cytosol)
   Genes: WP_073133403.1 or WP_073142543.1

6. 2-isopropylmalate synthase, EC 2.3.3.13
   3-Methyl-2-oxobutanoate + Acetyl-CoA + H2O -> 3-Carboxy-3-hydroxy-4-methylpentanoate + CoA + H+  (cytosol)
   Genes: WP_073141696.1

7. 2-isopropylmalate hydratase, EC 4.2.1.33
   2-Isopropylmaleate + H2O <-> 3-Carboxy-3-hydroxy-4-methylpentanoate  (cytosol)
   Genes: WP_073141693.1 and WP_073142454.1

8. Valine dehydrogenase, EC 1.4.1.23, 1.4.1.9
   H2O + NAD+ + L-Valine <-> 3-Methyl-2-oxobutanoate + H+ + NADH + Ammonium  (cytosol)
   Genes: WP_073143392.1

9. Valine transaminase, EC 2.6.1.6
   2-Oxoglutarate + L-Valine <-> 3-Methyl-2-oxobutanoate + L-Glutamate  (cytosol)
   Genes: WP_073133401.1 or WP_073141678.1 or WP_073142156.1 or WP_073142281.1

10. Isoleucine transaminase, EC 2.6.1.42
   2-Oxoglutarate + L-Isoleucine <-> (S)-3-Methyl-2-oxopentanoate + L-Glutamate  (cytosol)
   Genes: WP_073133401.1 or WP_073141678.1 or WP_073142156.1 or WP_073142281.1

11. Leucine transaminase, EC 2.6.1.67
   2-Oxoglutarate + L-Leucine <-> 4-Methyl-2-oxopentanoate + L-Glutamate  (cytosol)
   Genes: WP_073141678.1 or WP_073142156.1 or WP_073142281.1

12. Leucine transaminase (irreversible), EC 2.6.1.67
   4-Methyl-2-oxopentanoate + L-Glutamate -> 2-Oxoglutarate + L-Leucine  (cytosol)
   Genes: WP_073133401.1

13. L leucine dehydrogenase, EC 1.4.1.9
   H2O + L-Leucine + NAD+ <-> 4-Methyl-2-oxopentanoate + H+ + NADH + Ammonium  (cytosol)
   Genes: WP_073143392.1

14. 3-isopropylmalate dehydrogenase, EC 1.1.1.85
   3-Carboxy-2-hydroxy-4-methylpentanoate + NAD+ -> 3-Carboxy-4-methyl-2-oxopentanoate + H+ + NADH  (cytosol)
   Genes: WP_073141694.1

15. 2-Oxo-4-methyl-3-carboxypentanoate decarboxylation, EC 1.1.1.85
   3-Carboxy-4-methyl-2-oxopentanoate + H+ -> 4-Methyl-2-oxopentanoate + CO2  (cytosol)
   Genes: none (spontaneous)

16. 3-isopropylmalate dehydratase, EC 4.2.1.33
   3-Carboxy-2-hydroxy-4-methylpentanoate <-> 2-Isopropylmaleate + H2O  (cytosol)
   Genes: WP_073141693.1 and WP_073142454.1

17. L-threonine deaminase, EC 4.3.1.19
   L-Threonine -> 2-Oxobutanoate + Ammonium  (cytosol)
   Genes: WP_073133411.1 or WP_073138575.1 or WP_073143373.1

18. 2-aceto-2-hydroxybutanoate synthase, EC 2.2.1.6
   2-Oxobutanoate + H+ + Pyruvate -> (S)-2-Aceto-2-hydroxybutanoate + CO2  (cytosol)

19. Ketol-acid reductoisomerase (2-Acetolactate), EC 1.1.1.86
   (S)-2-Aceto-2-hydroxybutanoate + H+ + NADPH <-> (R)-2,3-Dihydroxy-3-methylpentanoate + NADP+  (cytosol)

20. Dihydroxy-acid dehydratase (2,3-dihydroxy-3-methylpentanoate), EC 4.2.1.9
   (R)-2,3-Dihydroxy-3-methylpentanoate -> (S)-3-Methyl-2-oxopentanoate + H2O  (cytosol)
   Genes: WP_073133403.1 or WP_073142543.1

Subsystem: Valine, leucine, and isoleucine metabolism